MapMan bin: Secondary metabolism > phenolics > flavonoid biosynthesis > chalcones > chalcone synthase activity > regulatory substrate adaptor of SCF ubiquitin ligase (KFB-CHS)
Species: Setaria viridis
Database: MapMan bin assignment (PLAZA 5.0)
Identifier: 9.2.2.2.1.2
Parent bin: Secondary metabolism > phenolics > flavonoid biosynthesis > chalcones > chalcone synthase activity

Genes assigned to this bin (1):
- LOC117855132 (F-box/kelch-repeat protein At1g23390)
